Protein biosynthesis > ribosome biogenesis > rRNA biosynthesis > post-transcriptional rRNA modification > methylation > C/D small nucleolar ribonucleoprotein (snoRNP) rRNA methylation complex > methyltransferase component Nop1/fibrillarin
Trifolium pratense, MapMan bin assignment (PLAZA 5.0)

Identifier: 17.1.1.2.1.5.1
Parent bin: Protein biosynthesis > ribosome biogenesis > rRNA biosynthesis > post-transcriptional rRNA modification > methylation > C/D small nucleolar ribonucleoprotein (snoRNP) rRNA methylation complex

Genes assigned to this bin (3):
- TPR.G2432
- TPR.G2435
- TPR.G9882
